A KEGG organism pathway
Organism: Microbacterium oryzae (Prokaryotes > Bacteria > Actinomycetota > Microbacterium)
Projected from a reference pathway through KEGG orthologs, so not all of it need apply to this organism.

Genes:
* D7D94_01695: tRNA-Met [K14230]
* D7D94_03475: tRNA-Met [K14230]
* D7D94_13055: tRNA-Met [K14230]
* dnaK (D7D94_09745): molecular chaperone DnaK [K04043]
* groL (D7D94_13500): chaperonin GroEL [K04077; EC 5.6.1.7]

Name of this pathway: Integrated stress response (ISR) signaling pathway - Microbacterium oryzae
KEGG pathway moj04156
Class: Cellular Processes > Cell growth and death
